A KEGG organism pathway
Organism: Caldimicrobium thiodismutans (Prokaryotes > Bacteria > Thermodesulfobacteriota > Caldimicrobium)
Projected from a reference pathway through KEGG orthologs, so not all of it need apply to this organism.

Reactions
- 1D-myo-Inositol 3-phosphate => myo-Inositol. 1D-myo-Inositol 3-phosphate + H2O <=> myo-Inositol + Orthophosphate (R01187, EC 3.1.3.25). Catalysed by myo-inositol-1(or 4)-monophosphatase: THC_0976.
- Inositol 1-phosphate => myo-Inositol. Inositol 1-phosphate + H2O <=> myo-Inositol + Orthophosphate (R01185, EC 3.1.3.25). Catalysed by myo-inositol-1(or 4)-monophosphatase: THC_0976.
- Glycerone phosphate => D-Glyceraldehyde 3-phosphate. D-Glyceraldehyde 3-phosphate <=> Glycerone phosphate (R01015, EC 5.3.1.1). Catalysed by triosephosphate isomerase (TIM): THC_1294.
- myo-Inositol 4-phosphate => myo-Inositol. myo-Inositol 4-phosphate + H2O <=> myo-Inositol + Orthophosphate (R01186, EC 3.1.3.25). Catalysed by myo-inositol-1(or 4)-monophosphatase: THC_0976.
- D-Glucose 6-phosphate <=> 1D-myo-Inositol 3-phosphate (R07324, EC 5.5.1.4). Catalysed by myo-inositol-1-phosphate synthase: THC_0990.

The pathway described above: Inositol phosphate metabolism - Caldimicrobium thiodismutans
KEGG pathway cthi00562
Class: Metabolism > Carbohydrate metabolism
